Organism: Macaca mulatta

Receptors in cell-cell communication lists:
NPTXR: listed by ConnectomeDB2025; inferred from the human pair; PMID 30833544, 9261167

Ligand: NPTX2